Organism: Moellerella wisconsensis W65, genome GCF_022592395.1 (Gammaproteobacteria); 8 of 8 orthologous groups of one pathway present.

- Zwf, Glucose-6-phosphate dehydrogenase (COG0364; EC 1.1.1.49): MNY66_RS00610 (WP_047257182.1, 475 aa), MNY66_RS07745 (WP_047256506.1, 491 aa)
  D-glucose 6-phosphate + NADP(+) = 6-phospho-D-glucono-1,5-lactone + NADPH + H(+)
- Pgl, 6-phosphogluconolactonase (COG0363; EC 3.1.1.31): MNY66_RS03800 (WP_241501463.1, 267 aa)
  6-phospho-D-glucono-1,5-lactone + H2O = 6-phospho-D-gluconate + H(+)
- Gnd, 6-phosphogluconate dehydrogenase (COG0362; EC 1.1.1.44): MNY66_RS04285 (WP_047256832.1, 468 aa)
  6-phospho-D-gluconate + NADP(+) = D-ribulose 5-phosphate + CO2 + NADPH
- Rpe, Ribulose-5-phosphate 3-epimerase (COG0036; EC 5.1.3.1): MNY66_RS00290 (WP_047257386.1, 224 aa)
  D-ribulose 5-phosphate = D-xylulose 5-phosphate
- RpiA, Ribose 5-phosphate isomerase A (COG0120; EC 5.3.1.6): MNY66_RS11095 (WP_047255292.1, 219 aa)
  aldehydo-D-ribose 5-phosphate = D-ribulose 5-phosphate
- RpiB, Ribose 5-phosphate isomerase B (COG0698; EC 5.3.1.6): MNY66_RS01515 (WP_047254754.1, 212 aa), MNY66_RS09120 (WP_047255435.1, 158 aa), MNY66_RS11595 (WP_047255919.1, 212 aa)
  aldehydo-D-ribose 5-phosphate = D-ribulose 5-phosphate
- TktA, Transketolase (COG0021; EC 2.2.1.1): MNY66_RS12765 (WP_047256671.1, 664 aa)
  D-sedoheptulose 7-phosphate + D-glyceraldehyde 3-phosphate = aldehydo-D-ribose 5-phosphate + D-xylulose 5-phosphate
- TalB, Transaldolase (COG0176; EC 2.2.1.2): MNY66_RS13250 (WP_047255065.1, 317 aa)
  D-sedoheptulose 7-phosphate + D-glyceraldehyde 3-phosphate = D-erythrose 4-phosphate + beta-D-fructose 6-phosphate

Pathway or system: Pentose phosphate pathway.
